Nucleotide interconversion in Prevotella buccalis DNF00985
Subsystem of AGORA2 Prevotella buccalis DNF00985, a genome-scale metabolic model of Prevotella buccalis DNF00985, version 2.01. It holds 51 reactions and 27 genes.
Reactions are grouped by the subsystem they have in other AGORA2 strains.

1. 2,3-Cyclic UMP 3-nucleotidohydrolase, EC 3.1.4.16
   2,3-cyclic UMP(1-) + Water => 3-UMP(2-) + proton  (cytoplasm)
   Genes: HMPREF2140_RS05085

2. 2,3-Cyclic CMP 3-nucleotidohydrolase, EC 3.1.4.16
   2,3-Cyclic CMP + Water => 3-cmp + proton  (cytoplasm)
   Genes: HMPREF2140_RS05085

3. 2,3-Cyclic AMP 3-nucleotidohydrolase, EC 3.1.4.16
   2,3-Cyclic AMP + Water => 3-AMP(2-) + proton  (cytoplasm)
   Genes: HMPREF2140_RS05085

4. 2,3-Cyclic GMP 3-nucleotidohydrolase, EC 3.1.4.16
   2,3-Cyclic GMP + Water => 3-GMP + proton  (cytoplasm)
   Genes: HMPREF2140_RS05085

5. Adenylate Kinase, EC 2.7.4.3
   AMP + ATP <=> 2 ADP  (cytoplasm)
   Genes: HMPREF2140_RS08130

6. Adenylate Cyclase, EC 4.6.1.1
   ATP => 3,5-cyclic AMP(1-) + Diphosphate  (cytoplasm)
   Genes: HMPREF2140_RS10965 or HMPREF2140_RS10965

7. ADPribose Diphosphatase, EC 3.6.1.13
   ADPribose + Water => AMP + 2 proton + alpha-D-Ribose 5-phosphate  (cytoplasm)
   Genes: HMPREF2140_RS00350

8. Adenylosuccinate Synthase, EC 6.3.4.4
   L-aspartate + GTP + IMP => N6-(1,2-Dicarboxyethyl)-AMP + GDP + 2 proton + hydrogenphosphate  (cytoplasm)
   Genes: HMPREF2140_RS09615

9. 3, 5-Bisphosphate Nucleotidase, EC 3.1.3.7, 3.1.3.97
   Water + adenosine 3,5-bismonophosphate(4-) => AMP + hydrogenphosphate  (cytoplasm)

10. ATPcytidine 5-Phosphotransferase, EC 2.7.1.213, 2.7.1.48
   ATP + Cytidine => ADP + CMP + proton  (cytoplasm)
   Genes: HMPREF2140_RS00450 or HMPREF2140_RS03865

11. cytidine kinase (GTP), EC 2.7.1.213, 2.7.1.48
   Cytidine + GTP => CMP + GDP + proton  (cytoplasm)
   Genes: HMPREF2140_RS03865 or HMPREF2140_RS00450

12. ITPcytidine 5-phosphotransferase, EC 2.7.4.14
   Cytidine + ITP(3-) => CMP + proton + IDP(3-)  (cytoplasm)
   Genes: HMPREF2140_RS06500 or HMPREF2140_RS04285

13. Cytidylate Kinase (CMP), EC 2.7.4.14, 2.7.4.25
   ATP + CMP <=> ADP + CDP  (cytoplasm)
   Genes: HMPREF2140_RS06500 or HMPREF2140_RS04285

14. Ribonucleoside-Diphosphate Reductase (CDP), EC 1.17.4.1
   CDP + Reduced thioredoxin => dCDP + Water + Oxidized thioredoxin  (cytoplasm)
   Genes: HMPREF2140_RS00360 or HMPREF2140_RS00365

15. Cytidylate Kinase (dCMP), EC 2.7.4.13, 2.7.4.14, 2.7.4.25
   ATP + dCMP <=> ADP + dCDP  (cytoplasm)
   Genes: HMPREF2140_RS06500 or HMPREF2140_RS04285

16. Deoxyuridine Kinase (ATP:Deoxyuridine), EC 2.7.1.145, 2.7.1.21
   ATP + Deoxyuridine => ADP + dUMP + proton  (cytoplasm)
   Genes: HMPREF2140_RS09365

17. Thymidylate Synthase, EC 2.1.1.45
   dUMP + 5,10-Methylenetetrahydrofolate => 7,8-Dihydrofolate + dTMP  (cytoplasm)
   Genes: HMPREF2140_RS05670

18. DTMP Kinase, EC 2.7.4.12, 2.7.4.13, 2.7.4.9
   ATP + dTMP => ADP + dTDP  (cytoplasm)

19. Nucleoside-Diphosphate Kinase (ATP:dTDP), EC 2.7.4.6
   ATP + dTDP <=> ADP + dTTP  (cytoplasm)

20. Deoxyuridine Phosphorylase, EC 2.4.2.1, 2.4.2.2, 2.4.2.3, 2.4.2.4
   Deoxyuridine + hydrogenphosphate <=> 2-Deoxy-D-ribose 1-phosphate + uracil  (cytoplasm)
   Genes: HMPREF2140_RS01095 or HMPREF2140_RS09655

21. IMP Dehydrogenase, EC 1.1.1.205
   Water + IMP + Nicotinamide adenine dinucleotide => proton + Nicotinamide adenine dinucleotide - reduced + Xanthosine 5-phosphate  (cytoplasm)
   Genes: HMPREF2140_RS07540

22. GMP Synthase, EC 6.3.5.2
   ATP + L-glutamine + Water + Xanthosine 5-phosphate => AMP + L-glutamate + GMP + 2 proton + Diphosphate  (cytoplasm)
   Genes: HMPREF2140_RS02725

23. Guanylate Kinase (GMP:ATP), EC 2.7.4.8
   ATP + GMP <=> ADP + GDP  (cytoplasm)
   Genes: HMPREF2140_RS11350

24. guanylate kinase (GMPdATP), EC 2.7.4.8
   dATP + GMP <=> dADP + GDP  (cytoplasm)
   Genes: HMPREF2140_RS11350

25. ATP:AMP Phosphotransferase Ec:2.7.4.11
   ATP + dAMP(2-) <=> ADP + dADP  (cytoplasm)
   Genes: HMPREF2140_RS08130

26. 5-Nucleotidase (GMP), EC 3.1.3.5
   GMP + Water => Guanosine + hydrogenphosphate  (cytoplasm)
   Genes: HMPREF2140_RS05085 or HMPREF2140_RS08205 or HMPREF2140_RS08210

27. 5-Nucleotidase (XMP), EC 3.1.3.5
   Water + Xanthosine 5-phosphate => hydrogenphosphate + xanthosine  (cytoplasm)
   Genes: HMPREF2140_RS05085 or HMPREF2140_RS08205 or HMPREF2140_RS08210

28. Purine-Nucleoside Phosphorylase (Xanthosine), EC 2.4.2.-, 2.4.2.1
   hydrogenphosphate + xanthosine <=> alpha-D-Ribose 1-phosphate + Xanthine  (cytoplasm)
   Genes: HMPREF2140_RS09655 or HMPREF2140_RS01095

29. Purine-Nucleoside Phosphorylase (Adenosine), EC 2.4.2.1
   Adenosine + hydrogenphosphate <=> Adenine + alpha-D-Ribose 1-phosphate  (cytoplasm)
   Genes: HMPREF2140_RS01095 or HMPREF2140_RS09655

30. Nucleoside-Diphosphate Kinase (ATP:GDP), EC 2.7.4.6
   ATP + GDP <=> ADP + GTP  (cytoplasm)

31. Nucleoside-Diphosphate Kinase (ATP:UDP), EC 2.7.4.6
   ATP + UDP <=> ADP + UTP  (cytoplasm)

32. CTP Synthase (NH3), EC 6.3.4.2
   ATP + Ammonium + UTP => ADP + CTP + 2 proton + hydrogenphosphate  (cytoplasm)
   Genes: HMPREF2140_RS01400

33. ribonucleoside-triphosphate reductase (CTP), EC 1.17.4.2
   CTP + Reduced thioredoxin => dCTP + Water + Oxidized thioredoxin  (cytoplasm)
   Genes: HMPREF2140_RS09225

34. UTPcytidine 5-phosphotransferase, EC 2.7.1.48
   Cytidine + UTP => CMP + proton + UDP  (cytoplasm)
   Genes: HMPREF2140_RS00450 or HMPREF2140_RS03865

35. ribonucleoside-triphosphate reductase (UTP), EC 1.17.4.2
   Reduced thioredoxin + UTP => dUTP + Water + Oxidized thioredoxin  (cytoplasm)
   Genes: HMPREF2140_RS09225

36. 5-Nucleotidase (AMP), EC 3.1.3.5
   AMP + Water => Adenosine + hydrogenphosphate  (cytoplasm)
   Genes: HMPREF2140_RS08210 or HMPREF2140_RS08205 or HMPREF2140_RS05085

37. guanosine-3,5-bis(diphosphate) 3-diphosphatase, EC 3.1.7.2
   Water + Guanosine 3,5-bis(diphosphate) => GDP + Diphosphate  (cytoplasm)
   Genes: HMPREF2140_RS10650 or HMPREF2140_RS00045

38. Ribonucleoside-Diphosphate Reductase (ADP), EC 1.17.4.1
   ADP + Reduced thioredoxin => dADP + Water + Oxidized thioredoxin  (cytoplasm)
   Genes: HMPREF2140_RS00360 or HMPREF2140_RS00365

39. Ribonucleoside-Diphosphate Reductase (GDP), EC 1.17.4.1
   GDP + Reduced thioredoxin => dGDP + Water + Oxidized thioredoxin  (cytoplasm)
   Genes: HMPREF2140_RS00360 or HMPREF2140_RS00365

40. Deoxyguanylate Kinase (dGMP:ATP), EC 2.7.4.12, 2.7.4.13, 2.7.4.8
   ATP + dGMP <=> ADP + dGDP  (cytoplasm)
   Genes: HMPREF2140_RS11350

41. Ribonucleoside-Diphosphate Reductase (UDP), EC 1.17.4.1
   Reduced thioredoxin + UDP => dUDP + Water + Oxidized thioredoxin  (cytoplasm)
   Genes: HMPREF2140_RS00360 or HMPREF2140_RS00365

42. ribonucleoside-triphosphate reductase (ATP), EC 1.17.4.2
   ATP + Reduced thioredoxin => dATP + Water + Oxidized thioredoxin  (cytoplasm)
   Genes: HMPREF2140_RS09225

43. ribonucleoside-triphosphate reductase (GTP), EC 1.17.4.2
   GTP + Reduced thioredoxin => dGTP + Water + Oxidized thioredoxin  (cytoplasm)
   Genes: HMPREF2140_RS09225

44. Nucleoside triphosphate tripolyhydrolase, EC 3.1.5.1
   dGTP + Water => Deoxyguanosine + triphosphate(5-)  (cytoplasm)
   Genes: HMPREF2140_RS01890

45. ATP:Deoxyguanosine 5-Phosphotransferase, EC 2.7.1.113
   ATP + Deoxyguanosine => ADP + dGMP + proton  (cytoplasm)
   Genes: (HMPREF2140_RS02780 or HMPREF2140_RS02775) and (HMPREF2140_RS02775 or HMPREF2140_RS02780)

46. 5-Nucleotidase (dGMP), EC 3.1.3.5, 3.1.3.89
   dGMP + Water => Deoxyguanosine + hydrogenphosphate  (cytoplasm)
   Genes: HMPREF2140_RS05085 or HMPREF2140_RS08205 or HMPREF2140_RS08210

47. adenylate kinase (Inorganic triphosphate), EC 2.7.4.3
   AMP + triphosphate(5-) <=> ADP + Diphosphate  (cytoplasm)
   Genes: HMPREF2140_RS08130

48. Thymidine Kinase (ATP:Thymidine), EC 2.7.1.145, 2.7.1.21
   ATP + Thymidine => ADP + dTMP + proton  (cytoplasm)
   Genes: HMPREF2140_RS09365

49. uridylate kinase (UMP), EC 2.7.4.22
   ATP + UMP => ADP + UDP  (cytoplasm)

50. Deoxyadenosine Kinase, EC 2.7.1.145, 2.7.1.74, 2.7.1.76
   ATP + 2-deoxyadenosine => ADP + dAMP(2-) + proton  (cytoplasm)
   Genes: (HMPREF2140_RS02780 or HMPREF2140_RS02775) and (HMPREF2140_RS02780 or HMPREF2140_RS02775)

51. 5-Nucleotidase (dAMP), EC 3.1.3.5, 3.1.3.89
   dAMP(2-) + Water => 2-deoxyadenosine + hydrogenphosphate  (cytoplasm)
   Genes: HMPREF2140_RS05085 or HMPREF2140_RS08210 or HMPREF2140_RS08205

Genes: HMPREF2140_RS05085, HMPREF2140_RS08130, HMPREF2140_RS10965, HMPREF2140_RS00350, HMPREF2140_RS09615, HMPREF2140_RS01400, HMPREF2140_RS00450, HMPREF2140_RS03865, HMPREF2140_RS06500, HMPREF2140_RS04285, HMPREF2140_RS02780, HMPREF2140_RS02775, HMPREF2140_RS11350, HMPREF2140_RS09365, HMPREF2140_RS01095, HMPREF2140_RS09655, HMPREF2140_RS02725, HMPREF2140_RS07540, HMPREF2140_RS08205, HMPREF2140_RS08210, HMPREF2140_RS01890, HMPREF2140_RS10650, HMPREF2140_RS00045, HMPREF2140_RS00360, HMPREF2140_RS00365, HMPREF2140_RS09225, HMPREF2140_RS05670